MapMan bin: Photosynthesis > photophosphorylation > photosystem II > assembly and maintenance > Psb28 protein
Species: Chondrus crispus
Database: MapMan bin assignment (Mercator4 X4, Ensembl Plants 39)
Identifier: 1.1.1.3.10
Parent bin: Photosynthesis > photophosphorylation > photosystem II > assembly and maintenance

Genes assigned to this bin (1):
- psb28 (photosystem II 13kD protein)
